Cellular respiration > oxidative phosphorylation > ATP synthase complex > peripheral MF1 subcomplex > subunit delta_
Eucalyptus grandis, MapMan bin assignment (PLAZA 5.0)

Identifier: 2.4.6.2.5
Parent bin: Cellular respiration > oxidative phosphorylation > ATP synthase complex > peripheral MF1 subcomplex

Genes assigned to this bin (5):
Eucgr.E01679, Eucgr.E01680, Eucgr.E01700, LOC104444496, LOC104444499
